L-arabinan degradation in Fusarium graminearum PH-1

Class: Glycan metabolism. Proteins placed by automatic annotation (unreviewed entries).

Other members. Genes: FGRAMPH1_01T11821 (I1RGX1), FGRAMPH1_01T13769 (I1RJ14), FGRAMPH1_01T22335 (I1RQW2), FGRAMPH1_01T25059 (I1RTN1)
